A KEGG organism pathway
Organism: Fusarium graminearum (Eukaryotes > Fungi > Ascomycetes > Sordariomycetes)
Derived from the reference map by orthology, which does not show that the pathway is active here.

Reaction sequence 1 (genes listed for only part of it):
Step 1: L-Aspartate => 4-Phospho-L-aspartate. ATP + L-Aspartate <=> ADP + 4-Phospho-L-aspartate (R00480, EC 2.7.2.4). Catalysed by aspartate kinase: FGSG_07421.
Step 2: 4-Phospho-L-aspartate => L-Aspartate 4-semialdehyde. L-Aspartate 4-semialdehyde + Orthophosphate + NADP+ <=> 4-Phospho-L-aspartate + NADPH + H+ (R02291, EC 1.2.1.11). Catalysed by aspartate-semialdehyde dehydrogenase: FGSG_08498.
Step 3: L-Aspartate 4-semialdehyde <=> L-Homoserine. L-Homoserine + NAD+ <=> L-Aspartate 4-semialdehyde + NADH + H+ (R01773, EC 1.1.1.3). Catalysed by homoserine dehydrogenase: FGSG_09284. Alternatively: L-Homoserine + NADP+ <=> L-Aspartate 4-semialdehyde + NADPH + H+ (R01775, EC 1.1.1.3). Catalysed by homoserine dehydrogenase: FGSG_09284.
Step 4: L-Homoserine <=> O-Succinyl-L-homoserine. Succinyl-CoA + L-Homoserine <=> CoA + O-Succinyl-L-homoserine (R01777, EC 2.3.1.46). Catalysed by homoserine O-acetyltransferase/O-succinyltransferase: FGSG_05658.
Step 5: O-Succinyl-L-homoserine => L-Cystathionine. O-Succinyl-L-homoserine + L-Cysteine <=> L-Cystathionine + Succinate (R03260, EC 2.5.1.48). Catalysed by cystathionine gamma-synthase: FGSG_00503, FGSG_08909, FGSG_09855.
Step 6: From the product of step 3: L-Homoserine => O-Phospho-L-homoserine. ATP + L-Homoserine <=> ADP + O-Phospho-L-homoserine (R01771, EC 2.7.1.39). Catalysed by homoserine kinase: FGSG_10211.
Step 7: O-Phospho-L-homoserine => L-Cystathionine. Reaction R13363. No gene is listed for this step.
Step 8: L-Cystathionine => L-Homocysteine. L-Cystathionine + H2O <=> L-Homocysteine + Ammonia + Pyruvate (R01286, EC 4.4.1.13). Catalysed by cysteine-S-conjugate beta-lyase: FGSG_01932.
Step 9: L-Homocysteine => L-Methionine. 5-Methyltetrahydropteroyltri-L-glutamate + L-Homocysteine <=> Tetrahydropteroyltri-L-glutamate + L-Methionine (R04405, EC 2.1.1.14). Catalysed by 5-methyltetrahydropteroyltriglutamate--homocysteine methyltransferase: FGSG_10825.

Reaction sequence 2 (genes listed for only part of it):
Step 1: L-Methionine => S-Adenosyl-L-methionine. Orthophosphate + Diphosphate + S-Adenosyl-L-methionine <=> ATP + L-Methionine + H2O (R00177, EC 2.5.1.6). Catalysed by S-adenosylmethionine synthetase: FGSG_00421.
Step 2: S-Adenosyl-L-methionine => S-Adenosylmethioninamine. S-Adenosyl-L-methionine + H+ <=> S-Adenosylmethioninamine + CO2 (R00178, EC 4.1.1.50). Catalysed by S-adenosylmethionine decarboxylase: FGSG_09035.
Step 3: S-Adenosylmethioninamine => 5'-Methylthioadenosine. S-Adenosylmethioninamine + Putrescine <=> 5'-Methylthioadenosine + Spermidine (R01920, EC 2.5.1.16). Catalysed by spermidine synthase: FGSG_13725.
Step 4: 5'-Methylthioadenosine => 5-Methylthio-D-ribose. Reaction R01401. No gene is listed for this step.
Step 5: 5-Methylthio-D-ribose => S-Methyl-5-thio-D-ribose 1-phosphate. Reaction R04143. No gene is listed for this step.
Alternative to steps 4-5: 5'-Methylthioadenosine => S-Methyl-5-thio-D-ribose 1-phosphate. 5'-Methylthioadenosine + Orthophosphate <=> Adenine + S-Methyl-5-thio-D-ribose 1-phosphate (R01402, EC 2.4.2.28). Catalysed by 5'-methylthioadenosine phosphorylase: FGSG_08458.
Step 6: S-Methyl-5-thio-D-ribose 1-phosphate <=> S-Methyl-5-thio-D-ribulose 1-phosphate (R04420, EC 5.3.1.23). Catalysed by methylthioribose-1-phosphate isomerase: FGSG_05053.
Step 7: S-Methyl-5-thio-D-ribulose 1-phosphate => 2,3-Diketo-5-methylthiopentyl-1-phosphate. S-Methyl-5-thio-D-ribulose 1-phosphate <=> 2,3-Diketo-5-methylthiopentyl-1-phosphate + H2O (R07392, EC 4.2.1.109). Catalysed by methylthioribulose-1-phosphate dehydratase: FGSG_00493.
Step 8: 2,3-Diketo-5-methylthiopentyl-1-phosphate => 2-Hydroxy-3-keto-5-methylthiopentenyl-1-phosphate. Reaction R07393. No gene is listed for this step.
Step 9: 2-Hydroxy-3-keto-5-methylthiopentenyl-1-phosphate => 1,2-Dihydroxy-5-(methylthio)pent-1-en-3-one. Reaction R07394. No gene is listed for this step.
Alternative to steps 8-9: 2,3-Diketo-5-methylthiopentyl-1-phosphate => 1,2-Dihydroxy-5-(methylthio)pent-1-en-3-one. 2,3-Diketo-5-methylthiopentyl-1-phosphate + H2O <=> 1,2-Dihydroxy-5-(methylthio)pent-1-en-3-one + Orthophosphate (R07395, EC 3.1.3.77). Catalysed by enolase-phosphatase E1: FGSG_02491.
Step 10: 1,2-Dihydroxy-5-(methylthio)pent-1-en-3-one => 4-Methylthio-2-oxobutanoic acid. 1,2-Dihydroxy-5-(methylthio)pent-1-en-3-one + Oxygen <=> 4-Methylthio-2-oxobutanoic acid + Formate (R07364, EC 1.13.11.54). Catalysed by 1,2-dihydroxy-3-keto-5-methylthiopentene dioxygenase: FGSG_02600.
Step 11: 4-Methylthio-2-oxobutanoic acid => L-Methionine. Reaction R07396 or R12507. No gene is listed for this step.

Reaction sequence 3:
Step 1: L-Methionine => S-Adenosyl-L-methionine. Reaction R00177 (FGSG_00421), as in step 1 of reaction sequence 2.
Step 2: S-Adenosyl-L-methionine => S-Adenosyl-L-homocysteine. S-Adenosyl-L-methionine + DNA cytosine <=> S-Adenosyl-L-homocysteine + 5-Methylcytosine in DNA (R04858, EC 2.1.1.37). Catalysed by DNA (cytosine-5)-methyltransferase 1: FGSG_08648, FGSG_10766.
Step 3: S-Adenosyl-L-homocysteine => L-Homocysteine. S-Adenosyl-L-homocysteine + H2O <=> Adenosine + L-Homocysteine (R00192, EC 3.13.2.1). Catalysed by adenosylhomocysteinase: FGSG_05615.
Step 4: L-Serine + L-Homocysteine => L-Cystathionine. L-Serine + L-Homocysteine <=> L-Cystathionine + H2O (R01290, EC 4.2.1.22). Catalysed by cystathionine beta-synthase: FGSG_06544.

Further reactions:
L-Cystathionine <=> L-Cysteine. L-Cystathionine + H2O <=> L-Cysteine + Ammonia + 2-Oxobutanoate (R01001, EC 4.4.1.1). Catalysed by cystathionine gamma-lyase: FGSG_01177.
O-Acetyl-L-serine + Hydrogen sulfide => L-Cysteine. O-Acetyl-L-serine + Hydrogen sulfide <=> L-Cysteine + Acetate (R00897, EC 2.5.1.47). Catalysed by cysteine synthase: FGSG_00903; O-acetylhomoserine/O-acetylserine sulfhydrylase: FGSG_01417.
4-Methylthio-2-oxobutanoic acid => L-Methionine. L-Methionine + H2O + Oxygen <=> 4-Methylthio-2-oxobutanoic acid + Ammonia + Hydrogen peroxide (R00648, EC 1.4.3.2). Catalysed by L-amino-acid oxidase: FGSG_13802.
1,2-Dihydroxy-5-(methylthio)pent-1-en-3-one => 3-(Methylthio)propanoate. 1,2-Dihydroxy-5-(methylthio)pent-1-en-3-one + Oxygen <=> 3-(Methylthio)propanoate + Formate + CO (R07363, EC 1.13.11.53). Catalysed by 1,2-dihydroxy-3-keto-5-methylthiopentene dioxygenase: FGSG_02600.
L-Homocysteine => L-Methionine. S-Methyl-L-methionine + L-Homocysteine <=> 2 L-Methionine (R11063, EC 2.1.1.10). Catalysed by homocysteine S-methyltransferase: FGSG_09214.
L-Homoserine => O-Acetyl-L-homoserine. Acetyl-CoA + L-Homoserine <=> CoA + O-Acetyl-L-homoserine (R01776, EC 2.3.1.31). Catalysed by homoserine O-acetyltransferase/O-succinyltransferase: FGSG_05658.
O-Acetyl-L-homoserine => L-Homocysteine. O-Acetyl-L-homoserine + Thiosulfate + Thioredoxin + H+ <=> L-Homocysteine + Sulfite + Thioredoxin disulfide + Acetate (R02026). Catalysed by cystathionine gamma-synthase: FGSG_00503, FGSG_08909, FGSG_09855.
O-Acetyl-L-homoserine => L-Cystathionine. O-Acetyl-L-homoserine + L-Cysteine <=> L-Cystathionine + Acetate (R03217, EC 2.5.1.48). Catalysed by cystathionine gamma-synthase: FGSG_00503, FGSG_08909, FGSG_09855.
O-Succinyl-L-homoserine => 2-Oxobutanoate. O-Succinyl-L-homoserine + H2O <=> 2-Oxobutanoate + Succinate + Ammonia (R00999, EC 2.5.1.48). Catalysed by cystathionine gamma-synthase: FGSG_00503, FGSG_08909, FGSG_09855.
2-Oxobutanoate <=> (S)-2-Aminobutanoate. (S)-2-Aminobutanoate + 2-Oxoglutarate <=> 2-Oxobutanoate + L-Glutamate (R10991, EC 2.6.1.42). Catalysed by branched-chain amino acid aminotransferase: FGSG_00049, FGSG_00109, FGSG_04570, FGSG_05696, FGSG_09512.
(S)-2-Aminobutanoate => gamma-L-Glutamyl-L-2-aminobutyrate. ATP + L-Glutamate + (S)-2-Aminobutanoate <=> ADP + Orthophosphate + gamma-L-Glutamyl-L-2-aminobutyrate (R10993, EC 6.3.2.2). Catalysed by glutamate---cysteine ligase catalytic subunit: FGSG_09991; glutamate---cysteine ligase regulatory subunit: FGSG_10036.
gamma-L-Glutamyl-L-2-aminobutyrate => Ophthalmate. ATP + gamma-L-Glutamyl-L-2-aminobutyrate + Glycine <=> ADP + Orthophosphate + Ophthalmate (R10994, EC 6.3.2.3). Catalysed by glutathione synthase: FGSG_07268.
O-Succinyl-L-homoserine => L-Homocysteine. O-Succinyl-L-homoserine + Hydrogen sulfide <=> L-Homocysteine + Succinate (R01288, EC 2.5.1.48). Catalysed by cystathionine gamma-synthase: FGSG_00503, FGSG_08909, FGSG_09855.
L-Cysteine <=> Pyruvate. L-Cysteine + H2O <=> Hydrogen sulfide + Pyruvate + Ammonia (R00782, EC 4.4.1.1, 4.4.1.13). Catalysed by cystathionine gamma-lyase: FGSG_01177; cysteine-S-conjugate beta-lyase: FGSG_01932.
L-Cysteine => 3-Sulfino-L-alanine. L-Cysteine + Oxygen <=> 3-Sulfino-L-alanine (R00893, EC 1.13.11.20). Catalysed by cysteine dioxygenase: FGSG_09820, FGSG_13829.
3-Sulfino-L-alanine => 3-Sulfinylpyruvate. 3-Sulfino-L-alanine + 2-Oxoglutarate <=> 3-Sulfinylpyruvate + L-Glutamate (R02619, EC 2.6.1.1). Catalysed by aspartate aminotransferase, cytoplasmic: FGSG_03981, FGSG_09739, FGSG_11128, FGSG_11459; aspartate aminotransferase, mitochondrial: FGSG_10746.
Mercaptopyruvate => 3-Mercaptolactate. 3-Mercaptolactate + NAD+ <=> Mercaptopyruvate + NADH + H+ (R03104, EC 1.1.1.27). Catalysed by L-lactate dehydrogenase: FGSG_10444.
Mercaptopyruvate => Pyruvate. Mercaptopyruvate + Thioredoxin <=> Hydrogen sulfide + Pyruvate + Thioredoxin disulfide (R03105, EC 2.8.1.2). Catalysed by thiosulfate/3-mercaptopyruvate sulfurtransferase: FGSG_01508.
L-Cysteine <=> Mercaptopyruvate. L-Cysteine + 2-Oxoglutarate <=> Mercaptopyruvate + Glutamate (R00896, EC 2.6.1.1). Catalysed by aspartate aminotransferase, cytoplasmic: FGSG_03981, FGSG_09739, FGSG_11128, FGSG_11459; aspartate aminotransferase, mitochondrial: FGSG_10746.
L-Cysteate <=> 3-Sulfopyruvate. L-Cysteate + 2-Oxoglutarate <=> 3-Sulfopyruvate + L-Glutamate (R02433, EC 2.6.1.1). Catalysed by aspartate aminotransferase, cytoplasmic: FGSG_03981, FGSG_09739, FGSG_11128, FGSG_11459; aspartate aminotransferase, mitochondrial: FGSG_10746.
L-Cystine => Thiocysteine. L-Cystine + H2O <=> Pyruvate + Ammonia + Thiocysteine (R02408, EC 4.4.1.1, 4.4.1.13). Catalysed by cystathionine gamma-lyase: FGSG_01177; cysteine-S-conjugate beta-lyase: FGSG_01932.
L-Serine => Dehydroalanine. L-Serine <=> Dehydroalanine + H2O (R00590, EC 4.3.1.17). Catalysed by L-serine/L-threonine ammonia-lyase: FGSG_07162.
O-Phospho-L-serine <=> 3-Phosphonooxypyruvate. O-Phospho-L-serine + 2-Oxoglutarate <=> 3-Phosphonooxypyruvate + L-Glutamate (R04173, EC 2.6.1.52). Catalysed by phosphoserine aminotransferase: FGSG_05221.
3-Phosphonooxypyruvate <=> 3-Phospho-D-glycerate. 3-Phospho-D-glycerate + NAD+ <=> 3-Phosphonooxypyruvate + NADH + H+ (R01513, EC 1.1.1.95). Catalysed by D-3-phosphoglycerate dehydrogenase / 2-oxoglutarate reductase: FGSG_07468, FGSG_09483.
O-Phospho-L-serine => L-Cysteine. O-Phospho-L-serine + Hydrogen sulfide <=> L-Cysteine + Orthophosphate (R07274, EC 2.5.1.47). Catalysed by cysteine synthase: FGSG_00903.
1-Aminocyclopropane-1-carboxylate => 2-Oxobutanoate. 1-Aminocyclopropane-1-carboxylate + H2O <=> 2-Oxobutanoate + Ammonia (R00997, EC 3.5.99.7). Catalysed by 1-aminocyclopropane-1-carboxylate deaminase: FGSG_02678, FGSG_12669.
L-Methionine S-oxide => L-Methionine. L-Methionine + Thioredoxin disulfide + H2O <=> L-Methionine S-oxide + Thioredoxin (R02025, EC 1.8.4.14). Catalysed by L-methionine (R)-S-oxide reductase: FGSG_10062.
(2R)-3-Sulfolactate <=> 3-Sulfopyruvate. (2R)-3-Sulfolactate + NAD+ <=> 3-Sulfopyruvate + NADH + H+ (R07136, EC 1.1.1.37). Catalysed by malate dehydrogenase: FGSG_02461, FGSG_02504.

Other genes on the map:
FGSG_01285: hypothetical protein [K00838; EC 2.6.1.57, 2.6.1.39, 2.6.1.27, 2.6.1.5]

This pathway is Cysteine and methionine metabolism - Fusarium graminearum.
KEGG pathway fgr00270
Class: Metabolism > Amino acid metabolism

Cysteine and methionine are sulfur-containing amino acids. Cysteine is synthesized from serine through different pathways in different organism groups. In bacteria and plants, cysteine is converted from serine (via acetylserine) by transfer of hydrogen sulfide. In animals, methionine-derived homocysteine is used as sulfur source and its condensation product with serine (cystathionine) is converted to cysteine. Cysteine is metabolized to pyruvate in multiple routes. Methionine is an essential amino acid, which animals cannot synthesize. In bacteria and plants, methionine is synthesized from aspartate. S-Adenosylmethionine (SAM), synthesized from methionine and ATP, is a methyl group donor in many important transfer reactions including DNA methylation for regulation of gene expression. SAM may also be used to regenerate methionine in the methionine salvage pathway.

Modules complete in this genome:
Methionine degradation (M00035)
Methionine salvage pathway (M00034)
Cysteine biosynthesis, homocysteine + serine => cysteine (M00338)
Methionine biosynthesis, aspartate => homoserine => methionine (M00017)
